One subsystem of EMBL GEMs Azotobacter vinelandii CA, a genome-scale metabolic model of Azotobacter vinelandii CA: 39 reactions and 25 genes.
The model file names no subsystems; reactions are grouped by the subsystem or pathway that their identifiers have in BiGG, VMH, KEGG or MetaCyc, so a group may be only a fragment of its pathway.

- Acetoacetate [extracellular space] + H+ [extracellular space] <=> Acetoacetate [cytosol] + H+ [cytosol]. Acetoacetate transport via proton symport, encoded by ACZ5DL_RS07820.
- Acetaldehyde [extracellular space] <=> Acetaldehyde [cytosol]. Acetaldehyde reversible transport, spontaneous (no gene).
- L-Alanine [extracellular space] + H+ [extracellular space] <=> L-Alanine [cytosol] + H+ [cytosol]. L alanine reversible transport via proton symport, encoded by ACZ5DL_RS10165.
- L-Alanine [extracellular space] + Sodium [extracellular space] => L-Alanine [cytosol] + Sodium [cytosol]. Alanine-Sodium symporter, encoded by ACZ5DL_RS10165.
- L-Aspartate [extracellular space] + 2 H+ [extracellular space] => L-Aspartate [cytosol] + 2 H+ [cytosol]. Aspartate transport via proton symport (2 H), encoded by ACZ5DL_RS08055.
- Butyrate (n-C4:0) [extracellular space] + H+ [extracellular space] <=> Butyrate (n-C4:0) [cytosol] + H+ [cytosol]. Butyrate transport via proton symport, reversible, encoded by ACZ5DL_RS07820.
- Benzoate [extracellular space] <=> Benzoate [cytosol]. Benzoate transport (diffusion), spontaneous (no gene).
- 1,5-Diaminopentane [cytosol] + H+ [extracellular space] + L-Lysine [extracellular space] => H+ [cytosol] + L-Lysine [cytosol] + 1,5-Diaminopentane [extracellular space]. Lysine/Cadaverine antiporter, no gene assigned.
- CO2 [extracellular space] <=> CO2 [cytosol]. CO2 transporter via diffusion, spontaneous (no gene).
- Deoxyadenosine [extracellular space] + H+ [extracellular space] => Deoxyadenosine [cytosol] + H+ [cytosol]. Deoxyadenosine transport in via proton symport, encoded by ACZ5DL_RS15455.
- Deoxycytidine [extracellular space] + H+ [extracellular space] => Deoxycytidine [cytosol] + H+ [cytosol]. Deoxycytidine transport in via proton symport, encoded by ACZ5DL_RS15455.
- H+ [extracellular space] + D-Lactate [extracellular space] <=> H+ [cytosol] + D-Lactate [cytosol]. D lactate transport via proton symport, encoded by ACZ5DL_RS03275.
- Deoxyuridine [extracellular space] + H+ [extracellular space] => Deoxyuridine [cytosol] + H+ [cytosol]. Deoxyuridine transport in via proton symport, encoded by ACZ5DL_RS15455.
- Formate [extracellular space] <=> Formate [cytosol]. Formate transport via diffusion, encoded by ACZ5DL_RS24215.
- L-Fucose [extracellular space] + H+ [extracellular space] <=> L-Fucose [cytosol] + H+ [cytosol]. L-fucose transport via proton symport, encoded by fucP.
- Fumarate [extracellular space] + 2 H+ [extracellular space] => Fumarate [cytosol] + 2 H+ [cytosol]. Fumarate transport via proton symport (2 H), encoded by ACZ5DL_RS08055.
- D-Glucose [extracellular space] + H+ [extracellular space] => D-Glucose [cytosol] + H+ [cytosol]. D-glucose transport in via proton symport, encoded by ACZ5DL_RS21630.
- D-Glyceraldehyde [extracellular space] <=> D-Glyceraldehyde [cytosol]. Glyceraldehyde facilitated diffusion, encoded by ACZ5DL_RS02135.
- Glycolate [extracellular space] + H+ [extracellular space] <=> Glycolate [cytosol] + H+ [cytosol]. Glycolate transport via proton symport, reversible, encoded by ACZ5DL_RS03275.
- Glycerol [cytosol] <=> Glycerol [extracellular space]. Glycerol transport via channel, encoded by ACZ5DL_RS02135.
- Glycine [extracellular space] + H+ [extracellular space] <=> Glycine [cytosol] + H+ [cytosol]. Glycine reversible transport via proton symport, encoded by ACZ5DL_RS10165.
- H2O [extracellular space] <=> H2O [cytosol]. H2O transport via diffusion, encoded by aqpZ (can also be spontaneous).
- Hydrogen sulfide [extracellular space] <=> Hydrogen sulfide [cytosol]. H2St, spontaneous (no gene).
- H+ [extracellular space] + Potassium [extracellular space] => H+ [cytosol] + Potassium [cytosol]. Potassium reversible transport  via proton symport, encoded by ACZ5DL_RS16390.
- H+ [extracellular space] + Lactose [extracellular space] <=> H+ [cytosol] + Lactose [cytosol]. Lactose transport via proton symport, encoded by ACZ5DL_RS24090.
- H+ [extracellular space] + L-Lactate [extracellular space] <=> H+ [cytosol] + L-Lactate [cytosol]. L lactate reversible transport via proton symport, encoded by ACZ5DL_RS03275.
- 2 H+ [extracellular space] + L-Malate [extracellular space] => 2 H+ [cytosol] + L-Malate [cytosol]. Malate transport via proton symport (2 H), encoded by ACZ5DL_RS08055.
- Sodium [cytosol] + H+ [extracellular space] => H+ [cytosol] + Sodium [extracellular space]. Sodium proton antiporter  HNA is 11, encoded by WP_012700571.1 or ACZ5DL_RS14470 or ACZ5DL_RS14465 or ACZ5DL_RS14460 or ACZ5DL_RS14455 or ACZ5DL_RS14450 or ACZ5DL_RS05285 or ACZ5DL_RS02430 or nhaA.
- Ammonium [extracellular space] <=> Ammonium [cytosol]. Ammonia reversible transport, spontaneous (no gene).
- Nitric oxide [extracellular space] <=> Nitric oxide [cytosol]. NO transport (diffusion), no gene assigned.
- O2 [extracellular space] <=> O2 [cytosol]. O2 transport  diffusion, spontaneous (no gene).
- H+ [extracellular space] + Ornithine [extracellular space] => H+ [cytosol] + Ornithine [cytosol]. Orntithine reversible transport in via proton symport, no gene assigned.
- H+ [extracellular space] + Phosphate [extracellular space] <=> H+ [cytosol] + Phosphate [cytosol]. Phosphate reversible transport via symport, encoded by ACZ5DL_RS18700.
- Spermidine [cytosol] + H+ [extracellular space] => H+ [cytosol] + Spermidine [extracellular space]. Spermidine transport out via proton antiport, encoded by ACZ5DL_RS20530.
- Urea [extracellular space] <=> Urea [cytosol]. Urea transport via facilitate diffusion, encoded by ACZ5DL_RS02135.
- H+ [extracellular space] + Uridine [extracellular space] => H+ [cytosol] + Uridine [cytosol]. Uridine transport in via proton symport, encoded by ACZ5DL_RS15455.
- Succinate [cytosol] + Citrate [extracellular space] => Citrate [cytosol] + Succinate [extracellular space]. Citrate transport via succinate antiport, encoded by WP_085930874.1.
- 2 H+ [extracellular space] + Succinate [extracellular space] => 2 H+ [cytosol] + Succinate [cytosol]. Succinate transport via proton symport (2 H), encoded by ACZ5DL_RS08055.
- H+ [extracellular space] + Succinate [extracellular space] <=> H+ [cytosol] + Succinate [cytosol]. Succinate transport via proton symport, encoded by ACZ5DL_RS19225.

Subsystem: Transport, extracellular